Organism: Legionella longbeachae NSW150. Proteins placed by automatic annotation (unreviewed entries).

Sub-pathway: GDP-L-fucose from GDP-alpha-D-mannose
Step 2 of 2: GDP-L-fucose synthase (EC 1.1.1.271). Genes: fcl (LLO_3173, D3HMD7)
  GDP-beta-L-fucose + NADP(+) = GDP-4-dehydro-alpha-D-rhamnose + NADPH + H(+) [RHEA:18885]

Pathway: GDP-L-fucose biosynthesis via de novo pathway (nucleotide-sugar biosynthesis) in Legionella longbeachae NSW150.
